Acinetobacter ursingii FDAARGOS_1096

Carbohydrate-active enzymes of this genome, by CAZy family (locus or protein name [GenBank protein]).
Taxonomy ID: 108980
Lineage: cellular organisms; Bacteria; Pseudomonadati; Pseudomonadota; Gammaproteobacteria; Moraxellales; Moraxellaceae; Acinetobacter
Glycoside Hydrolases (GH) in 14 proteins; GlycosylTransferases (GT) in 23 proteins; Carbohydrate Esterases (CE) in 4 proteins; Carbohydrate-Binding Modules (CBM) in 5 proteins

GH3
  I6I53_07920 (NagZ) [QQT87651.1]
GH23
  I6I53_12430 [QQT85699.1]
  I6I53_07295 [QQT87536.1]
  I6I53_10220 [QQT85293.1]
  I6I53_10205 [QQT85290.1]
GH23+CBM50+CBM50+CBM50+CBM50+CBM50+CBM50+CBM50+CBM50
  I6I53_09885 [QQT85241.1]
GH24
  I6I53_14980 [QQT86155.1]
GH25
  I6I53_06025 [QQT87814.1]
GH103
  I6I53_14500 (MltB) [QQT86069.1]
  I6I53_04620 [QQT87058.1]
GHnc
  I6I53_14505 [QQT86070.1]
  I6I53_10420 (MltG) [QQT85331.1]
GT2
  I6I53_08020 [QQT87670.1]
  I6I53_01200 (PgaC) [QQT86460.1]
  I6I53_15830 (PgaC) [QQT86306.1]
  I6I53_04240 [QQT86996.1]
  I6I53_16430 [QQT87950.1]
  I6I53_04245 [QQT86997.1]
GT4
  I6I53_08320 [QQT87725.1]
  I6I53_02805 [QQT86741.1]
  I6I53_07930 [QQT87653.1]
  I6I53_08310 [QQT87723.1]
GT8
  I6I53_08340 [QQT87729.1]
GT14
  I6I53_04250 [QQT86998.1]
GT19
  I6I53_13555 (LpxB) [QQT85897.1]
GT20
  I6I53_01620 [QQT86538.1]
  I6I53_16440 [QQT87952.1]
GT28
  I6I53_05370 (MurG) [QQT87195.1]
GT30
  I6I53_05485 [QQT87217.1]
GT51
  I6I53_15660 (MtgA) [QQT86273.1]
  I6I53_03710 (PonA) [QQT86901.1]
  I6I53_10635 (MrcB) [QQT85370.1]
GT119
  I6I53_14495 (RodA) [QQT86068.1]
  I6I53_06240 (FtsW) [QQT87351.1]
GT130
  I6I53_04260 [QQT87000.1]
CE4
  I6I53_05295 (PuuE) [QQT87182.1]
CE4+GH153
  I6I53_15835 (PgaB) [QQT86307.1]
CE4+GHnc
  I6I53_01205 (PgaB) [QQT86461.1]
CE11
  I6I53_05400 [QQT87201.1]
CBM32
  I6I53_15045 [QQT86164.1]
CBM50
  I6I53_01940 (LysM) [QQT86594.1]
  I6I53_05935 [QQT87299.1]
  I6I53_10820 [QQT85404.1]